Malonyl-CoA biosynthesis in Chitinophaga caeni

Class: Lipid metabolism. Proteins placed by automatic annotation (unreviewed entries).

Sub-pathway: malonyl-CoA from acetyl-CoA
Step 1 of 1: biotin carboxylase (EC 6.3.4.14). Genes: accC (COR50_09965, A0A291QU66)
  N(6)-biotinyl-L-lysyl-[protein] + hydrogencarbonate + ATP = N(6)-carboxybiotinyl-L-lysyl-[protein] + ADP + phosphate + H(+) [RHEA:13501]
Step 1 of 1: acetyl-CoA carboxytransferase (EC 2.1.3.15). Genes: accA (COR50_00390, A0A291QP26), accD (COR50_15970, A0A291QX80)
  N(6)-carboxybiotinyl-L-lysyl-[protein] + acetyl-CoA = N(6)-biotinyl-L-lysyl-[protein] + malonyl-CoA [RHEA:54728]

Not placed at a step:
Other members. Genes: accC (COR50_09410, A0A291QTL7)
